S-adenosyl-L-methionine biosynthesis in Sphingomonas adhaesiva

Class: Amino-acid biosynthesis. Proteins placed by automatic annotation (unreviewed entries).

Sub-pathway: S-adenosyl-L-methionine from L-methionine
Step 1 of 1: methionine adenosyltransferase (EC 2.5.1.6). Genes: metK (COA07_10445, A0A2A4I6U0)
  L-methionine + ATP + H2O = S-adenosyl-L-methionine + phosphate + diphosphate [RHEA:21080]
